Protein lipoylation via endogenous pathway in Intrasporangium oryzae NRRL B-24470

Class: Protein modification. Proteins placed by automatic annotation (unreviewed entries).

Sub-pathway: protein N(6)-(lipoyl)lysine from octanoyl-[acyl-carrier-protein]
Step 1 of 2: lipoyl(octanoyl) transferase (EC 2.3.1.181). Genes: lipB (N865_07405, W9G685)
  octanoyl-[ACP] + L-lysyl-[protein] = N(6)-octanoyl-L-lysyl-[protein] + holo-[ACP] + H(+) [RHEA:17665]
